MapMan bin: Vesicle trafficking > endocytic trafficking > ESCRT-mediated sorting > ESCRT-I complex > component VPS37
Species: Oryza alta
Database: MapMan bin assignment (PLAZA 5.0)
Identifier: 22.4.1.1.3
Parent bin: Vesicle trafficking > endocytic trafficking > ESCRT-mediated sorting > ESCRT-I complex

Genes assigned to this bin (4):
- GWHGAZTO075146
- GWHGAZTO000848
- GWHGAZTO025125
- GWHGAZTO022489
